Organism: Phaeovulum vinaykumarii. Proteins placed by automatic annotation (unreviewed entries).

Sub-pathway: L-leucine from 3-methyl-2-oxobutanoate
Step 1 of 4: 2-isopropylmalate synthase (EC 2.3.3.13). Genes: leuA (SAMN05421795_105162, A0A1N7M3W2)
  3-methyl-2-oxobutanoate + acetyl-CoA + H2O = (2S)-2-isopropylmalate + CoA + H(+) [RHEA:21524]
Step 2 of 4: 3-isopropylmalate dehydratase (EC 4.2.1.33). Genes: leuD (SAMN05421795_102463, A0A1N7L2A6), leuC (SAMN05421795_102464, A0A1N7L2I1)
  (2R,3S)-3-isopropylmalate = (2S)-2-isopropylmalate [RHEA:32287]
Step 3 of 4: 3-isopropylmalate dehydrogenase (EC 1.1.1.85). Genes: leuB (SAMN05421795_101549, A0A1N7K294)
  (2R,3S)-3-isopropylmalate + NAD(+) = 4-methyl-2-oxopentanoate + CO2 + NADH [RHEA:32271]
Step 4 of 4: branched-chain-amino-acid transaminase (EC 2.6.1.42). Genes: ilvE (SAMN05421795_108118, A0A1N7MNC0)
  L-isoleucine + 2-oxoglutarate = (S)-3-methyl-2-oxopentanoate + L-glutamate [RHEA:24801]
  L-leucine + 2-oxoglutarate = 4-methyl-2-oxopentanoate + L-glutamate [RHEA:18321]
  L-valine + 2-oxoglutarate = 3-methyl-2-oxobutanoate + L-glutamate [RHEA:24813]

Pathway: L-leucine biosynthesis (amino-acid biosynthesis) in Phaeovulum vinaykumarii.
